UMP biosynthesis via de novo pathway in Longimicrobium terrae

Class: Pyrimidine metabolism. Proteins placed by automatic annotation (unreviewed entries).

Sub-pathway: (S)-dihydroorotate from bicarbonate
Step 1 of 3: carbamoyl-phosphate synthase (glutamine-hydrolyzing) (EC 6.3.5.5); glutaminase (EC 3.5.1.2). Genes: carA (HNQ61_005114, A0A841H5U0)
  hydrogencarbonate + L-glutamine + 2 ATP + H2O = carbamoyl phosphate + L-glutamate + 2 ADP + phosphate + 2 H(+) [RHEA:18633]
  L-glutamine + H2O = L-glutamate + NH4(+) [RHEA:15889]
Step 1 of 3: carbamoyl-phosphate synthase (glutamine-hydrolyzing) (EC 6.3.5.5); carbamoyl-phosphate synthase (ammonia) (EC 6.3.4.16). Genes: carB (HNQ61_005172, A0A841H6G5)
  hydrogencarbonate + L-glutamine + 2 ATP + H2O = carbamoyl phosphate + L-glutamate + 2 ADP + phosphate + 2 H(+) [RHEA:18633]
  hydrogencarbonate + NH4(+) + 2 ATP = carbamoyl phosphate + 2 ADP + phosphate + 2 H(+) [RHEA:18029]
Step 2 of 3: aspartate carbamoyltransferase (EC 2.1.3.2). Genes: pyrB (HNQ61_001141, A0A841GX79)
  carbamoyl phosphate + L-aspartate = N-carbamoyl-L-aspartate + phosphate + H(+) [RHEA:20013]
Step 3 of 3: dihydroorotase (EC 3.5.2.3). Genes: pyrC (HNQ61_001142, A0A841GLQ6)
  (S)-dihydroorotate + H2O = N-carbamoyl-L-aspartate + H(+) [RHEA:24296]

Sub-pathway: orotate from (S)-dihydroorotate (quinone route)
Step 1 of 1: dihydroorotate dehydrogenase (quinone) (EC 1.3.5.2). Genes: pyrD (HNQ61_003003, A0A841H0B2)
  (S)-dihydroorotate + a quinone = orotate + a quinol [RHEA:30187]

Sub-pathway: UMP from orotate
Step 1 of 2: orotate phosphoribosyltransferase (EC 2.4.2.10). Genes: pyrE (HNQ61_002572, A0A841GYW0)
  orotidine 5'-phosphate + diphosphate = orotate + 5-phospho-alpha-D-ribose 1-diphosphate [RHEA:10380]
Step 2 of 2: orotidine-5'-phosphate decarboxylase (EC 4.1.1.23). Genes: pyrF (HNQ61_000362, A0A841GJ96)
  orotidine 5'-phosphate + H(+) = UMP + CO2 [RHEA:11596]
